AMP biosynthesis via de novo pathway in Clostridium carboxidivorans P7

Class: Purine metabolism. Proteins placed by automatic annotation (unreviewed entries).

Sub-pathway: AMP from IMP
Step 1 of 2: adenylosuccinate synthase (EC 6.3.4.4). Genes: purA (CcarbDRAFT_3678, C6PY11), purA (CcarbDRAFT_4929, C6Q1L1)
  IMP + L-aspartate + GTP = N(6)-(1,2-dicarboxyethyl)-AMP + GDP + phosphate + 2 H(+) [RHEA:15753]
Step 2 of 2: adenylosuccinate lyase (EC 4.3.2.2). Genes: CcarbDRAFT_1164 (C6PQU7)
  N(6)-(1,2-dicarboxyethyl)-AMP = fumarate + AMP [RHEA:16853]
  (2S)-2-[5-amino-1-(5-phospho-beta-D-ribosyl)imidazole-4-carboxamido]succinate = 5-amino-1-(5-phospho-beta-D-ribosyl)imidazole-4-carboxamide + fumarate [RHEA:23920]
